extended VTC2 cycle

Organism: Zea mays Oh43
Source: MaizeGDB_E2P2_Oh43 E2P2 pathway table (computationally predicted pathway/genome database)

Reaction steps:
1. GDP-β-L-galactose + α-D-glucopyranose 1-phosphate => β-L-galactose 1-phosphate + GDP-α-D-glucose (EC 2.7.7.69; RXN4FS-13)
   enzyme: GDP-L-galactose/GDP-D-glucose: hexose 1-phosphate guanylyltransferase, encoded by Zm00039ab145870, Zm00039ab269620
   follows step 3
2. GDP-α-D-glucose => GDP-α-D-mannose (EC 5.1.3; RXN4FS-14)
   no enzyme is linked to this step in the database
3. GDP-α-D-mannose <=> GDP-β-L-galactose (EC 5.1.3.18; RXN-1882)
   enzyme: GDP-mannose 3,5-epimerase, encoded by Zm00039ab048690, Zm00039ab169650

Genes (4): Zm00039ab145870, Zm00039ab269620, Zm00039ab048690, Zm00039ab169650

Identifier: PWY4FS-13
Pathway class: Sugar Degradation
Linked pathways: β-L-galactose 1-phosphate -> L-ascorbate biosynthesis I (L-galactose pathway)
Evidence in the reference record: author statement, experimental
References: PMID 17485667, 17950389

Summary (from the reference record of this pathway):
Ascorbate (vitamin C) is an important antioxidant and an enzyme cofactor. Higher plants and higher animals (but not humans) can synthesize ascorbate. Plants provide the major dietary vitamin C source for humans. The plant ascorbate biosynthesis pathways have only been recently proposed. They differ from what was found in mammals. About the different routes of ascorbate biosynthesis in plants: The existence of alternative routes in plants and the contribution of each route to ascorbate biosynthesis in vivo have been under debate. Wheeler et al originally proposed a so called linear L-galactose pathway (see L-ascorbate biosynthesis I (L-galactose pathway)) that will require PMI (phosphomannose isomerase), PMM (phosphomannomutase) and VTC1 (GDP-D-mannose pyrophosphorylase) among the others [PMID 9620799]. The failure of detecting PMI activity in many plants in the past has prompted the search for alternative routes and the subsequent proposal of the L-gulose pathway (see L-ascorbate biosynthesis II (L-gulose pathway)) [PMID 12954627], VTC2 cycle (see VTC2 cycle) [PMID 17485667], and extended VTC2 cycle (depicted here) [PMID 17950389]. However, the recent detection of PMI activity in Arabidopsis, the lower ascorbate contents observed in a PMI silencing line of tobacco, and conversely the higher ascorbate contents obtained in a PMI over-expressing line, and the lower ascorbate levels in the Arabidopsis VTC1 mutants all argue in favor of the linear L-galactose pathway (reviewed in [PMID 18824398]). Another controversial is on VTC2/VTC5. Two activities of VTC2 have been reported, GDP-L-galactose phosphorylase and GDP-L-galactose: hexose-1-P guanylyltransferase. One study suggested the major activity of VTC2 being the guanylyltransferase activity [PMID 17485667], whereas another study suggested phosphorylase being the major activity of VTC2 [PMID 17462988]. The guanylyltransferase activity is critical for the VTC2 cycle and the extended VTC2 cycle. Nonetheless, both activities lead to the formation of L-galactose-1-P, an intermediate in the L-galactose pathway. Arabidopsis double mutants of VTC2/VTC5 are seedling lethal, which can be rescued by supplementation with L-galactose [PMID 17877701]. It demonstrates that the L-galactose pathway is a critical source of ascorbate, at least in Arabidopsis. The extended VTC2 cycle, includes an extra yet unidentified enzyme in comparison with the VTC2 cycle. The putative GDP-D-mannose 2"-epimerase catalyzes the reversible conversion of GDP-D-glucose to GDP-D-mannose. GDP-D-glucose, that can be formed by VTC2, strongly inhibits the GDP-D-mannose 3",5"-epimerase, another enzyme in the VTC2 cycle. Thus, the conversion of the "toxic" GDP-D-glucose by the extended VTC2 cycle puts the pathway in favor over the original VTC2 cycle (reviewed in [PMID 17950389]). In addition, the extended VTC2 cycle can make direct use of D-glucose-1-P which is derived from photosynthesis. The intermediate GDP-sugars in ascorbate biosynthesis are also substrates for cell wall polysaccharides and protein glycosylation.
